D-serine metabolism

Organism: Zea mays NC350
Source: MaizeGDB_E2P2_NC350 E2P2 pathway table (computationally predicted pathway/genome database)

Identifier: PWY-6196
Synonyms: serine racemization; D serine biosynthesis
Pathway class: D-Amino Acid Degradation; Other Amino Acid Biosynthesis
Sub-pathways: D-serine degradation
Linked pathways: L-serine -> L-serine biosynthesis I
Evidence in the reference record: experimental
References: PMID 19249065

Summary (from the reference record of this pathway):
D-Amino acids are synthesized by amino acid racemases that catalyze the racemization of L- and D-amino acids, and a number of the enzymes such as alanine, aspartate, glutamate, serine, and phenylalanine racemase have been isolated and their genes cloned from microorganisms. Serine racemase is a unique enzyme discovered in eukaryotes, which requires pyridoxal 5-phosphate (PLP) as a coenzyme [PMID 19249065]. In plants, a number of D-amino acids such as D-alanine, D-aspartate, and D-glutamate were detected in pea seedlings barley grain, blossoms of hops and tobacco leaves.

Steps:
1. L-serine <=> D-serine (EC 5.1.1.10, 5.1.1.18; 5.1.1.18-RXN)
   enzyme: amino-acid racemase, encoded by Zm00036ab076580
[D-serine degradation]
2. D-serine => 2-aminoprop-2-enoate + H2O (RXN-15581)
   no enzyme is linked to this step in the database
3. 2-aminoprop-2-enoate => 2-iminopropanoate (RXN-15124; spontaneous)
4. 2-iminopropanoate + H2O => pyruvate + ammonium (EC 3.5.99.10; RXN-15127; spontaneous)
   enzyme: 2-iminobutanoate/2-iminopropanoate deaminase, encoded by Zm00036ab332670

Genes (2): Zm00036ab076580, Zm00036ab332670
